Organism: Winogradskyella wandonensis. Proteins placed by automatic annotation (unreviewed entries).

Sub-pathway: protoheme from protoporphyrin-IX
Step 1 of 1: protoporphyrin ferrochelatase (EC 4.98.1.1); coproporphyrin ferrochelatase (EC 4.99.1.9). Genes: hemH (DFQ05_1504, A0A4R1KT23)
  heme b + 2 H(+) = protoporphyrin IX + Fe(2+) [RHEA:22584]
  Fe-coproporphyrin III + 2 H(+) = coproporphyrin III + Fe(2+) [RHEA:49572]

Pathway: protoheme biosynthesis (porphyrin-containing compound metabolism) in Winogradskyella wandonensis.
